Protein homeostasis > ubiquitin-proteasome system > ubiquitin-fold protein conjugation > Cullin-based ubiquitylation complexes > SKP1-CUL1-FBX (SCF) E3 ubiquitin ligase complexes > F-BOX substrate adaptor activities > substrate adaptor (EDL)
Arabidopsis thaliana, MapMan bin assignment (MapMan store resource 532)

Identifier: 19.2.2.8.1.4.2
Parent bin: Protein homeostasis > ubiquitin-proteasome system > ubiquitin-fold protein conjugation > Cullin-based ubiquitylation complexes > SKP1-CUL1-FBX (SCF) E3 ubiquitin ligase complexes > F-BOX substrate adaptor activities

Genes assigned to this bin (3):
- EDL1 (EID1-like 1)
- EDL2 (EID1-like 2)
- EDL3 (EID1-like 3)
